Peptidoglycan biosynthesis - Vagococcus intermedius
KEGG pathway vie00550
Organism: Vagococcus intermedius (Prokaryotes > Bacteria > Bacilli > Vagococcus)
Projected from a reference pathway through KEGG orthologs, so not all of it need apply to this organism.
Class: Metabolism > Glycan biosynthesis and metabolism

Peptidoglycan is a macromolecule made of long aminosugar strands cross-linked by short peptides. It forms the cell wall in bacteria surrounding the cytoplasmic membrane. The glycan strands are typically comprised of repeating N-acetylglucosamine (GlcNAc) and N-acetylmuramic acid (MurNAc) disaccharides. Each MurNAc is linked to a peptide of three to five amino acid residues. Disaccharide subunits are first assembled on the cytoplasmic side of the bacterial membrane on a polyisoprenoid anchor (lipid I and II). Polymerization of disaccharide subunits by transglycosylases and cross-linking of glycan strands by transpeptidases occur on the other side of the membrane. Bacterial cell wall biosynthesis inhibitors form a major class of antibiotics.

Reactions
UDP-N-acetyl-alpha-D-glucosamine => UDP-N-acetyl-3-(1-carboxyvinyl)-D-glucosamine. Phosphoenolpyruvate + UDP-N-acetyl-alpha-D-glucosamine <=> UDP-N-acetyl-3-(1-carboxyvinyl)-D-glucosamine + Orthophosphate (R00660, EC 2.5.1.7). Catalysed by UDP-N-acetylglucosamine 1-carboxyvinyltransferase: murA (OL234_04140), OL234_07620.
UDP-N-acetyl-3-(1-carboxyvinyl)-D-glucosamine => UDP-N-acetylmuramate. UDP-N-acetylmuramate + NAD+ <=> UDP-N-acetyl-3-(1-carboxyvinyl)-D-glucosamine + NADH + H+ (R03191, EC 1.3.1.98). Catalysed by UDP-N-acetylmuramate dehydrogenase: murB (OL234_00410).
UDP-N-acetylmuramate => UDP-N-acetylmuramoyl-L-alanine. ATP + UDP-N-acetylmuramate + L-Alanine <=> ADP + Orthophosphate + UDP-N-acetylmuramoyl-L-alanine (R03193, EC 6.3.2.8). Catalysed by UDP-N-acetylmuramate--alanine ligase: murC (OL234_06855).
UDP-N-acetylmuramoyl-L-alanine => UDP-N-acetylmuramoyl-L-alanyl-D-glutamate. ATP + UDP-N-acetylmuramoyl-L-alanine + D-Glutamate <=> ADP + Orthophosphate + UDP-N-acetylmuramoyl-L-alanyl-D-glutamate (R02783, EC 6.3.2.9). Catalysed by UDP-N-acetylmuramoylalanine--D-glutamate ligase: murD (OL234_02795).
UDP-N-acetylmuramoyl-L-alanyl-gamma-D-glutamyl-L-lysine + D-Alanyl-D-alanine => UDPMurNAc(oyl-L-Ala-D-gamma-Glu-L-Lys-D-Ala-D-Ala). ATP + UDP-N-acetylmuramoyl-L-alanyl-gamma-D-glutamyl-L-lysine + D-Alanyl-D-alanine <=> ADP + Orthophosphate + UDPMurNAc(oyl-L-Ala-D-gamma-Glu-L-Lys-D-Ala-D-Ala) (R04573, EC 6.3.2.10). Catalysed by UDP-N-acetylmuramoyl-tripeptide--D-alanyl-D-alanine ligase: OL234_05255, OL234_09495.
UDPMurNAc(oyl-L-Ala-D-gamma-Glu-L-Lys-D-Ala-D-Ala) + di-trans,poly-cis-Undecaprenyl phosphate => MurAc(oyl-L-Ala-D-gamma-Glu-L-Lys-D-Ala-D-Ala)-diphospho-undecaprenol. UDPMurNAc(oyl-L-Ala-D-gamma-Glu-L-Lys-D-Ala-D-Ala) + di-trans,poly-cis-Undecaprenyl phosphate <=> UMP + MurAc(oyl-L-Ala-D-gamma-Glu-L-Lys-D-Ala-D-Ala)-diphospho-undecaprenol (R05629, EC 2.7.8.13). Catalysed by phospho-N-acetylmuramoyl-pentapeptide-transferase: mraY (OL234_02790).
MurAc(oyl-L-Ala-D-gamma-Glu-L-Lys-D-Ala-D-Ala)-diphospho-undecaprenol => Undecaprenyl-diphospho-N-acetylmuramoyl-(N-acetylglucosamine)-L-alanyl-gamma-D-glutamyl-L-lysyl-D-alanyl-D-alanine. MurAc(oyl-L-Ala-D-gamma-Glu-L-Lys-D-Ala-D-Ala)-diphospho-undecaprenol + UDP-N-acetyl-alpha-D-glucosamine <=> Undecaprenyl-diphospho-N-acetylmuramoyl-(N-acetylglucosamine)-L-alanyl-gamma-D-glutamyl-L-lysyl-D-alanyl-D-alanine + UDP (R05662, EC 2.4.1.227). Catalysed by UDP-N-acetylglucosamine--N-acetylmuramyl-(pentapeptide) pyrophosphoryl-undecaprenol N-acetylglucosamine transferase: murG (OL234_02800).
Undecaprenyl-diphospho-N-acetylmuramoyl-(N-acetylglucosamine)-L-alanyl-gamma-D-glutamyl-L-lysyl-D-alanyl-D-alanine => Undecaprenyl-diphospho-N-acetylmuramoyl-(N-acetylglucosamine)-L-alanyl-D-isoglutaminyl-L-lysyl-D-alanyl-D-alanine. ATP + Undecaprenyl-diphospho-N-acetylmuramoyl-(N-acetylglucosamine)-L-alanyl-gamma-D-glutamyl-L-lysyl-D-alanyl-D-alanine + Ammonia <=> ADP + Orthophosphate + Undecaprenyl-diphospho-N-acetylmuramoyl-(N-acetylglucosamine)-L-alanyl-D-isoglutaminyl-L-lysyl-D-alanyl-D-alanine (R05030, EC 6.3.5.13). Catalysed by lipid II isoglutaminyl synthase (glutamine-hydrolysing): OL234_08310; lipid II isoglutaminyl synthase (glutamine-hydrolysing): OL234_08305.
UDP-N-acetylmuramoyl-L-alanyl-D-glutamate => UDP-N-acetylmuramoyl-L-alanyl-gamma-D-glutamyl-meso-2,6-diaminopimelate. ATP + UDP-N-acetylmuramoyl-L-alanyl-D-glutamate + meso-2,6-Diaminoheptanedioate <=> ADP + Orthophosphate + UDP-N-acetylmuramoyl-L-alanyl-gamma-D-glutamyl-meso-2,6-diaminopimelate (R02788, EC 6.3.2.13). Catalysed by UDP-N-acetylmuramoyl-L-alanyl-D-glutamate--2,6-diaminopimelate ligase: OL234_05105.
UDP-N-acetylmuramoyl-L-alanyl-gamma-D-glutamyl-meso-2,6-diaminopimelate + D-Alanyl-D-alanine => UDP-N-acetylmuramoyl-L-alanyl-D-glutamyl-6-carboxy-L-lysyl-D-alanyl-D-alanine. ATP + UDP-N-acetylmuramoyl-L-alanyl-gamma-D-glutamyl-meso-2,6-diaminopimelate + D-Alanyl-D-alanine <=> ADP + Orthophosphate + UDP-N-acetylmuramoyl-L-alanyl-D-glutamyl-6-carboxy-L-lysyl-D-alanyl-D-alanine (R04617, EC 6.3.2.10). Catalysed by UDP-N-acetylmuramoyl-tripeptide--D-alanyl-D-alanine ligase: OL234_05255, OL234_09495.
UDP-N-acetylmuramoyl-L-alanyl-D-glutamyl-6-carboxy-L-lysyl-D-alanyl-D-alanine + di-trans,poly-cis-Undecaprenyl phosphate => Undecaprenyl-diphospho-N-acetylmuramoyl-L-alanyl-D-glutamyl-meso-2,6-diaminopimeloyl-D-alanyl-D-alanine. UDP-N-acetylmuramoyl-L-alanyl-D-glutamyl-6-carboxy-L-lysyl-D-alanyl-D-alanine + di-trans,poly-cis-Undecaprenyl phosphate <=> UMP + Undecaprenyl-diphospho-N-acetylmuramoyl-L-alanyl-D-glutamyl-meso-2,6-diaminopimeloyl-D-alanyl-D-alanine (R05630, EC 2.7.8.13). Catalysed by phospho-N-acetylmuramoyl-pentapeptide-transferase: mraY.
Undecaprenyl-diphospho-N-acetylmuramoyl-L-alanyl-D-glutamyl-meso-2,6-diaminopimeloyl-D-alanyl-D-alanine => Undecaprenyl-diphospho-N-acetylmuramoyl-(N-acetylglucosamine)-L-alanyl-D-glutamyl-meso-2,6-diaminopimeloyl-D-alanyl-D-alanine. Undecaprenyl-diphospho-N-acetylmuramoyl-L-alanyl-D-glutamyl-meso-2,6-diaminopimeloyl-D-alanyl-D-alanine + UDP-N-acetyl-alpha-D-glucosamine <=> Undecaprenyl-diphospho-N-acetylmuramoyl-(N-acetylglucosamine)-L-alanyl-D-glutamyl-meso-2,6-diaminopimeloyl-D-alanyl-D-alanine + UDP (R05032, EC 2.4.1.227). Catalysed by UDP-N-acetylglucosamine--N-acetylmuramyl-(pentapeptide) pyrophosphoryl-undecaprenol N-acetylglucosamine transferase: murG.
UDP-N-acetyl-3-(1-carboxyvinyl)-D-glucosamine => UDP-N-acetylmuramate. UDP-N-acetylmuramate + NADP+ <=> UDP-N-acetyl-3-(1-carboxyvinyl)-D-glucosamine + NADPH + H+ (R03192, EC 1.3.1.98). Catalysed by UDP-N-acetylmuramate dehydrogenase: murB.
D-Alanine <=> D-Alanyl-D-alanine. ATP + 2 D-Alanine <=> ADP + Orthophosphate + D-Alanyl-D-alanine (R01150, EC 6.3.2.4). Catalysed by D-alanine-D-alanine ligase: OL234_09500.
di-trans,poly-cis-Undecaprenol => di-trans,poly-cis-Undecaprenyl phosphate. ATP + di-trans,poly-cis-Undecaprenol <=> ADP + di-trans,poly-cis-Undecaprenyl phosphate (R05626, EC 2.7.1.66). Catalysed by undecaprenol kinase: OL234_03255.
trans,trans-Farnesyl diphosphate => di-trans,poly-cis-Undecaprenyl diphosphate. trans,trans-Farnesyl diphosphate + 8 Isopentenyl diphosphate <=> di-trans,poly-cis-Undecaprenyl diphosphate + 8 Diphosphate (R06447, EC 2.5.1.31). Catalysed by undecaprenyl diphosphate synthase: OL234_07180.
di-trans,poly-cis-Undecaprenyl diphosphate => di-trans,poly-cis-Undecaprenyl phosphate. di-trans,poly-cis-Undecaprenyl diphosphate + H2O <=> di-trans,poly-cis-Undecaprenyl phosphate + Orthophosphate (R05627, EC 3.6.1.27). Catalysed by undecaprenyl-diphosphatase: OL234_08120; undecaprenyl-diphosphatase: OL234_05430, OL234_09880.

Other genes on the map
OL234_06515: PBP1A family penicillin-binding protein [K05366; EC 2.4.99.28, 3.4.16.4]
OL234_02060: PBP1A family penicillin-binding protein [K12555; EC 2.4.99.28, 3.4.16.4]
OL234_05780: penicillin-binding transpeptidase domain-containing protein [K18149]
OL234_10390: D-alanyl-D-alanine carboxypeptidase [K07258; EC 3.4.16.4]
OL234_02960: M15 family metallopeptidase [K07260; EC 3.4.17.14]
OL234_03870: penicillin-binding protein [K03693]
OL234_08410: penicillin-binding protein 2 [K00687]
OL234_02785: penicillin-binding protein 2 [K12556]
